# Vesicle trafficking > Golgi-ER retrograde trafficking > vesicle tethering > DSL1 tethering complex > component MIP1

Organism: Secale cereale
Source: MapMan bin assignment (PLAZA 5.0)

Genes assigned to this bin (2):
- GWHGASIY018980
- GWHGASIY006586

Identifier: 22.2.3.2.2
Parent bin: Vesicle trafficking > Golgi-ER retrograde trafficking > vesicle tethering > DSL1 tethering complex
